Organism: Candidatus Nitrosotenuis cloacae. Proteins placed by automatic annotation (unreviewed entries).

Member: 7-carboxy-7-deazaguanine synthase (EC 4.3.99.3). Genes: queE (SU86_006415, A0A3G1B3A0)
  6-carboxy-5,6,7,8-tetrahydropterin + H(+) = 7-carboxy-7-carbaguanine + NH4(+) [RHEA:27974]

Pathway: 7-cyano-7-deazaguanine biosynthesis (purine metabolism) in Candidatus Nitrosotenuis cloacae.
